# Photosynthesis > CAM/C4 photosynthesis

Organism: Miscanthus sinensis
Source: MapMan bin assignment (PLAZA 5.0)

Photosynthesis > CAM/C4 photosynthesis > phosphoenolpyruvate (PEP) carboxylase activity (15):
- Misin03G139300
- Misin04G150400
- Misin05G099900
- Misin05G277200
- Misin06G054300
- Misin06G268600
- Misin07G325900
- Misin07G533800
- Misin08G206600
- Misin08G317900
- Misin11G144500
- Misin12G149800
- Misin13G093300
- Misin18G159600
- Misin19G154100

Photosynthesis > CAM/C4 photosynthesis > NAD-dependent malate dehydrogenase (7):
- Misin12G183800
- Misin02G199000
- Misin04G275200
- Misin02G449400
- Misin11G166100
- Misin01G201500
- Misin14G098700

Identifier: 1.4
Parent bin: Photosynthesis
Child terms with annotated genes: Photosynthesis > CAM/C4 photosynthesis > phosphoenolpyruvate (PEP) carboxylase activity (15); Photosynthesis > CAM/C4 photosynthesis > NAD-dependent malate dehydrogenase (7)
